Nol10
Organism: Mus musculus (translated from human by orthology)
Evidence: text mining, prediction, high-throughput screens or automatic expansion of pathway diagrams; not curated as such by hand
Identifier: Q5RJG1
Protein name: Nucleolar protein 10

Text-mined or predicted regulation:
Esr1 (Estrogen receptor) regulates transcription of Nol10 [HTRIdb, PAZAR, DoRothEA confidence D; PMID 18414489]
Foxa1 (Hepatocyte nuclear factor 3-alpha) regulates transcription of Nol10 [PAZAR, DoRothEA confidence D; PMID 21572391]
Transcription factors without a cited paper, each regulates transcription of Nol10: Cebpa, Ctcf, Egr1, Ets1, Gata3, Hnf4a, Sox2, Tfap2c [PAZAR, DoRothEA confidence D]; Elf1, Myc [ENCODE-proximal]; Fos [HOCOMOCO, PAZAR, DoRothEA confidence C]; Stat1 [ENCODE-proximal, PAZAR, DoRothEA confidence D]